Pathway: Glycosylphosphatidylinositol (GPI)-anchor biosynthesis - Amphiura filiformis
KEGG pathway afil00563
Organism: Amphiura filiformis (Eukaryotes > Animals > other Deuterostomes > Echinoderms)
Genes are placed on KEGG's reference pathway by orthology. The organism may not use every step.
Only part of this genome's gene assignments is listed here.
Class: Metabolism > Glycan biosynthesis and metabolism

[GPI-anchor remodeling (module M00983, complete in this genome)]
(1) C22970 => C22971. C22970 + H2O <=> C22971 + Hexadecanoic acid (R13398, EC 3.-.-.-). Catalysed by GPI inositol-deacylase: 140164849.
(2) C22971 => C22963. C22971 + H2O <=> C22963 + Ethanolamine phosphate (R13399, EC 3.1.-.-). Catalysed by ethanolamine phosphate phosphodiesterase: 140151474.
(3) C22963 => C22964. C22963 + H2O <=> C22964 + Unsaturated fatty acid (R13394, EC 3.1.1.-). Catalysed by post-GPI attachment to proteins factor 3: 140151101.
(4) C22964 => C22965. C22964 + Stearoyl-CoA <=> C22965 + CoA (R13396, EC 2.3.1.-). Catalysed by post-GPI attachment to proteins factor 2: 140156495, 140160102, 140160846.

[GPI-anchor biosynthesis, core oligosaccharide (module M00065, partly present)]
(1) 1-Phosphatidyl-D-myo-inositol => (GlcNAc)1 (Ino-P)1. UDP-N-acetyl-D-glucosamine + 1-Phosphatidyl-D-myo-inositol <=> UDP + G00143 (R05916, EC 2.4.1.198). Catalysed by phosphatidylinositol N-acetylglucosaminyltransferase subunit A: 140154223; phosphatidylinositol N-acetylglucosaminyltransferase subunit H: 140147603; phosphatidylinositol N-acetylglucosaminyltransferase subunit C: 140137977; phosphatidylinositol N-acetylglucosaminyltransferase subunit Q: 140157407; phosphatidylinositol N-acetylglucosaminyltransferase subunit P: 140157373; dolichol phosphate-mannose biosynthesis regulatory protein: 140137626.
(2) (GlcNAc)1 (Ino-P)1 => (GlcN)1 (Ino-P)1. G00143 + H2O <=> G00144 + Acetate (R05917, EC 3.5.1.89). Catalysed by N-acetylglucosaminylphosphatidylinositol deacetylase: 140162970.
(3) (GlcN)1 (Ino-P)1 => (GlcN)1 (Ino(acyl)-P)1. Reaction R05918.
(4) (GlcN)1 (Ino(acyl)-P)1 => (GlcN)1 (Ino(acyl)-P)1 (Man)1. Dolichyl phosphate D-mannose + G00145 <=> Dolichyl phosphate + G00146 (R05919, EC 2.4.1.-). Catalysed by GPI mannosyltransferase 1 subunit M: 140135422; GPI mannosyltransferase 1 subunit X: 140150548.
(5) (GlcN)1 (Ino(acyl)-P)1 (Man)1 <=> (GlcN)1 (Ino(acyl)-P)1 (Man)2. G00146 + Dolichyl phosphate D-mannose <=> G13128 + Dolichyl phosphate (R12350, EC 2.4.1.-). Catalysed by GPI mannosyltransferase 2: 140137495.
(6) (GlcN)1 (Ino(acyl)-P)1 (Man)2 <=> (GlcN)1 (Ino(acyl)-P)1 (Man)2 (EtN)1 (P)1. G13128 + Phosphatidylethanolamine <=> G00148 + 1,2-Diacyl-sn-glycerol (R12351, EC 2.7.-.-). Catalysed by GPI ethanolamine phosphate transferase 1: 140135569.
(7) (GlcN)1 (Ino(acyl)-P)1 (Man)2 (EtN)1 (P)1 => (GlcN)1 (Ino(acyl)-P)1 (Man)3 (EtN)1 (P)1. Dolichyl phosphate D-mannose + G00148 <=> Dolichyl phosphate + G00149 (R05922, EC 2.4.1.-). Catalysed by GPI mannosyltransferase 3: 140158802.
(8) (GlcN)1 (Ino(acyl)-P)1 (Man)3 (EtN)1 (P)1 => (GlcN)1 (Ino(acyl)-P)1 (Man)3 (EtN)2 (P)2. Phosphatidylethanolamine + G00149 <=> 1,2-Diacyl-sn-glycerol + G13044 (R08107, EC 2.7.-.-). Catalysed by GPI ethanolamine phosphate transferase 2/3 subunit F: 140146111.
(9) (GlcN)1 (Ino(acyl)-P)1 (Man)3 (EtN)2 (P)2 => (GlcN)1 (Ino(acyl)-P)1 (Man)3 (EtN)3 (P)3. Phosphatidylethanolamine + G13044 <=> 1,2-Diacyl-sn-glycerol + G13152 (R12702, EC 2.7.-.-). Catalysed by GPI ethanolamine phosphate transferase 2/3 subunit F: 140146111.

[Further reactions]
  (GlcN)1 (Ino-P)1 => 6-(alpha-D-glucosaminyl)-1D-myo-inositol. G00144 + H2O <=> 6-(alpha-D-glucosaminyl)-1D-myo-inositol + Phosphatidate (R06623, EC 3.1.4.50). Catalysed by glycosylphosphatidylinositol phospholipase D: 140167777.
  (GlcN)1 (Ino(acyl)-P)1 (Man)4 (EtN)1 (P)1 + Phosphatidylethanolamine => (GlcN)1 (Ino(acyl)-P)1 (Man)4 (EtN)2 (P)2. Phosphatidylethanolamine + G00140 <=> 1,2-Diacyl-sn-glycerol + G00141 (R05923, EC 2.7.-.-). Catalysed by GPI ethanolamine phosphate transferase 2/3 subunit F: 140146111.
  (GlcN)1 (Ino(acyl)-P)1 (Man)4 (EtN)2 (P)2 + Phosphatidylethanolamine => (GlcN)1 (Ino(acyl)-P)1 (Man)4 (EtN)3 (P)3. Phosphatidylethanolamine + G00141 <=> 1,2-Diacyl-sn-glycerol + G00151 (R05924, EC 2.7.-.-). Catalysed by GPI ethanolamine phosphate transferase 2/3 subunit F: 140146111.
  C22972 => Hexadecanoic acid + C22966. C22972 + H2O <=> C22966 + Hexadecanoic acid (R12687, EC 3.-.-.-). Catalysed by GPI inositol-deacylase: 140164849.
  C22966 => C22967. C22966 + H2O <=> C22967 + Unsaturated fatty acid (R13395, EC 3.1.1.-). Catalysed by post-GPI attachment to proteins factor 3: 140151101.

[Other genes on the map]
  140148608: GPI-anchor transamidase subunit GAA1 [K05289]
  140138002: GPI-anchor transamidase subunit K [K05290]
  140164973: GPI-anchor transamidase subunit S [K05291]
  140135999: GPI-anchor transamidase subunit T [K05292]
  140135805: GPI-anchor transamidase subunit U [K05293]

[Modules complete in this genome]
  GPI-anchor remodeling (M00983)
